# Multi-process regulation > Programmed Cell Death (PCD) system > CPR5-CKI signalling pathway > cyclin-dependent kinase inhibitor (SIM)

Organism: Lactuca sativa
Source: MapMan bin assignment (PLAZA 5.0)

Genes assigned to this bin (4):
- Lsat_1_v5_gn_8_22700
- Lsat_1_v5_gn_9_70641
- Lsat_1_v5_gn_2_99921
- Lsat_1_v5_gn_2_99160

Identifier: 27.2.9.2
Parent bin: Multi-process regulation > Programmed Cell Death (PCD) system > CPR5-CKI signalling pathway
